Organism: Halobaculum saliterrae. Proteins placed by automatic annotation (unreviewed entries).

Sub-pathway: (S)-dihydroorotate from bicarbonate
Step 1 of 3: carbamoyl-phosphate synthase (glutamine-hydrolyzing) (EC 6.3.5.5); glutaminase (EC 3.5.1.2). Genes: carA (GRX01_00850, A0A6B0SVE2)
  hydrogencarbonate + L-glutamine + 2 ATP + H2O = carbamoyl phosphate + L-glutamate + 2 ADP + phosphate + 2 H(+) [RHEA:18633]
  L-glutamine + H2O = L-glutamate + NH4(+) [RHEA:15889]
Step 1 of 3: carbamoyl-phosphate synthase (glutamine-hydrolyzing) (EC 6.3.5.5); carbamoyl-phosphate synthase (ammonia) (EC 6.3.4.16). Genes: carB (GRX01_07975, A0A6B0SXA9)
  hydrogencarbonate + L-glutamine + 2 ATP + H2O = carbamoyl phosphate + L-glutamate + 2 ADP + phosphate + 2 H(+) [RHEA:18633]
  hydrogencarbonate + NH4(+) + 2 ATP = carbamoyl phosphate + 2 ADP + phosphate + 2 H(+) [RHEA:18029]
Step 2 of 3: aspartate carbamoyltransferase (EC 2.1.3.2). Genes: pyrB (GRX01_06460, A0A6B0SWH4)
  carbamoyl phosphate + L-aspartate = N-carbamoyl-L-aspartate + phosphate + H(+) [RHEA:20013]
Step 3 of 3: dihydroorotase (EC 3.5.2.3). Genes: pyrC (GRX01_02200, A0A6B0SW49)
  (S)-dihydroorotate + H2O = N-carbamoyl-L-aspartate + H(+) [RHEA:24296]

Sub-pathway: orotate from (S)-dihydroorotate (quinone route)
Step 1 of 1: dihydroorotate dehydrogenase (quinone) (EC 1.3.5.2). Genes: pyrD (GRX01_02930, A0A6B0SVQ9)
  (S)-dihydroorotate + a quinone = orotate + a quinol [RHEA:30187]

Sub-pathway: UMP from orotate
Step 1 of 2: orotate phosphoribosyltransferase (EC 2.4.2.10). Genes: pyrE (GRX01_07230, A0A6B0SQD4)
  orotidine 5'-phosphate + diphosphate = orotate + 5-phospho-alpha-D-ribose 1-diphosphate [RHEA:10380]
Step 2 of 2: orotidine-5'-phosphate decarboxylase (EC 4.1.1.23). Genes: pyrF (GRX01_08610, A0A6B0SR30)
  orotidine 5'-phosphate + H(+) = UMP + CO2 [RHEA:11596]

Pathway: UMP biosynthesis via de novo pathway (pyrimidine metabolism) in Halobaculum saliterrae.
